# Taurine and hypotaurine metabolism - Paroceanicella profunda
KEGG pathway ppru00430
Organism: Paroceanicella profunda (Prokaryotes > Bacteria > Alphaproteobacteria > Paroceanicella)
Projected from a reference pathway through KEGG orthologs, so not all of it need apply to this organism.
Class: Metabolism > Metabolism of other amino acids

## Phosphate acetyltransferase-acetate kinase pathway, acetyl-CoA => acetate (module M00579, complete in this genome)
1) Acetyl-CoA <=> Acetyl phosphate. Acetyl-CoA + Orthophosphate <=> CoA + Acetyl phosphate (R00230, EC 2.3.1.8). Catalysed by phosphate acetyltransferase: FDP22_20370.
2) Acetyl phosphate <=> Acetate. ATP + Acetate <=> ADP + Acetyl phosphate (R00315, EC 2.7.2.1). Catalysed by acetate kinase: FDP22_20375.

## Further reactions
* Taurine => 5-L-Glutamyl-taurine. (5-L-Glutamyl)-peptide + Taurine <=> Peptide + 5-L-Glutamyl-taurine (R01687, EC 2.3.2.2). Catalysed by gamma-glutamyltranspeptidase / glutathione hydrolase: ggt (FDP22_01290), FDP22_02805, FDP22_05825, FDP22_06365, FDP22_13410, ggt (FDP22_13570), FDP22_19370.
* Taurine + Pyruvate <=> Sulfoacetaldehyde + L-Alanine (R05652, EC 2.6.1.77). Catalysed by taurine-pyruvate aminotransferase: FDP22_21760.

## Modules complete in this genome
* Phosphate acetyltransferase-acetate kinase pathway, acetyl-CoA => acetate (M00579)
